Organism: Dissulfurispira thermophila. Proteins placed by automatic annotation (unreviewed entries).

Sub-pathway: 2-hydroxy-3-oxobutyl phosphate from D-ribulose 5-phosphate
Step 1 of 1: 3,4-dihydroxy-2-butanone-4-phosphate synthase (EC 4.1.99.12); GTP cyclohydrolase II (EC 3.5.4.25). Genes: ribBA (JZK55_23750, A0A7G1H5Y8)
  D-ribulose 5-phosphate = (2S)-2-hydroxy-3-oxobutyl phosphate + formate + H(+) [RHEA:18457]
  GTP + 4 H2O = 2,5-diamino-6-hydroxy-4-(5-phosphoribosylamino)-pyrimidine + formate + 2 phosphate + 3 H(+) [RHEA:23704]

Sub-pathway: 5-amino-6-(D-ribitylamino)uracil from GTP
Step 2 of 4: diaminohydroxyphosphoribosylaminopyrimidine deaminase (EC 3.5.4.26); 5-amino-6-(5-phosphoribosylamino)uracil reductase (EC 1.1.1.193). Genes: ribD (JZK55_10820, A0A7G1H060)
  2,5-diamino-6-hydroxy-4-(5-phosphoribosylamino)-pyrimidine + H2O + H(+) = 5-amino-6-(5-phospho-D-ribosylamino)uracil + NH4(+) [RHEA:21868]
  5-amino-6-(5-phospho-D-ribitylamino)uracil + NADP(+) = 5-amino-6-(5-phospho-D-ribosylamino)uracil + NADPH + H(+) [RHEA:17845]

Sub-pathway: riboflavin from 2-hydroxy-3-oxobutyl phosphate and 5-amino-6-(D-ribitylamino)uracil
Step 1 of 2: 6,7-dimethyl-8-ribityllumazine synthase (EC 2.5.1.78). Genes: ribH (JZK55_23660, A0A7G1H3Q6)
  (2S)-2-hydroxy-3-oxobutyl phosphate + 5-amino-6-(D-ribitylamino)uracil = 6,7-dimethyl-8-(1-D-ribityl)lumazine + phosphate + 2 H2O + H(+) [RHEA:26152]

Pathway: riboflavin biosynthesis (cofactor biosynthesis) in Dissulfurispira thermophila.
